Teichoic acid biosynthesis - Providencia manganoxydans
KEGG pathway pmag00552
Organism: Providencia manganoxydans (Prokaryotes > Bacteria > Enterobacteria > Providencia)
Projected from a reference pathway through KEGG orthologs, so not all of it need apply to this organism.
Only part of this genome's gene assignments is listed here.
Class: Metabolism > Glycan biosynthesis and metabolism

Reactions
  di-trans,poly-cis-Undecaprenyl diphosphate => di-trans,poly-cis-Undecaprenyl phosphate. di-trans,poly-cis-Undecaprenyl diphosphate + H2O <=> di-trans,poly-cis-Undecaprenyl phosphate + Orthophosphate (R05627, EC 3.6.1.27). Catalysed by undecaprenyl-diphosphatase: ybjG (JI723_14420).
  UDP-N-acetyl-D-glucosamine + di-trans,poly-cis-Undecaprenyl phosphate => N-Acetyl-alpha-D-glucosaminyl-diphospho-ditrans,octacis-undecaprenol. UDP-N-acetyl-D-glucosamine + di-trans,poly-cis-Undecaprenyl phosphate <=> N-Acetyl-alpha-D-glucosaminyl-diphospho-ditrans,octacis-undecaprenol + UMP (R12859, EC 2.7.8.33). Catalysed by UDP-GlcNAc:undecaprenyl-phosphate/decaprenyl-phosphate GlcNAc-1-phosphate transferase: wecA (JI723_18730).
